EMBL GEMs Bacillus mesonae FJAT 13985: genome-scale metabolic model of Bacillus mesonae FJAT 13985
Built automatically with CarveMe from the RefSeq genome (Machado et al. 2018, PMID 30192979).

The model has 1681 reactions, 1149 metabolites and 1069 genes. Metabolites by compartment: cytosol 774, extracellular space 205, periplasm 170.
The model file names no subsystems; reactions are grouped by the subsystem or pathway that their identifiers have in BiGG, VMH, KEGG or MetaCyc, so a group may be only a fragment of its pathway.

Subsystems (reactions, genes):
- Exchange and demand reactions: 206, 0
- Transport, Inner Membrane: 126, 92
- Cofactor and Prosthetic Group Biosynthesis: 113, 111
- Transport: 112, 143
- Nucleotide Salvage Pathway: 107, 67
- Alternate Carbon Metabolism: 96, 102
- Cell Envelope Biosynthesis: 94, 44
- Transport, Outer Membrane Porin: 65, 1
- Glycerophospholipid metabolism: 63, 16
- Transport, extracellular: 52, 54
- Membrane Lipid Metabolism: 46, 25
- Arginine and proline metabolism: 38, 45
- Inorganic Ion Transport and Metabolism: 26, 8
- Amino acids and related molecules: 25, 23
- Murein Recycling: 21, 9
- Purine and Pyrimidine Biosynthesis: 21, 25
- Reactions with no subsystem: 21, 21
- Tyrosine, Tryptophan, and Phenylalanine Metabolism: 20, 27
- Valine, leucine, and isoleucine metabolism: 19, 20
- Methionine Metabolism: 19, 13
- Glycolysis / Gluconeogenesis: 19, 34
- Transport, Outer Membrane: 14, 0
- Threonine and Lysine Metabolism: 14, 25
- Nucleotides and nucleic acids: 13, 8
- Cysteine Metabolism: 13, 20
- Carbohydrates and related molecules: 13, 11
- Folate Metabolism: 13, 12
- Histidine metabolism: 12, 14
- Oxidative Phosphorylation: 12, 15
- Pyruvate metabolism: 11, 10
- Citric Acid Cycle: 11, 20
- Pentose phosphate pathway: 9, 10
- Glycine and Serine Metabolism: 8, 17
- Alanine and Aspartate Metabolism: 8, 14
- Lipids: 7, 13
- Nitrogen metabolism: 7, 7
- Valine, leucine and isoleucine degradation: 7, 9
- Murein Biosynthesis: 7, 7
- Aromatic Compounds Degradation, B Ketoadipate pathway: 6, 2
- Butanoate metabolism: 6, 6
- 4 hydroxyphenylacetate catabolism: 6, 6
- Galactose metabolism: 6, 5
- Methylglyoxal Metabolism: 6, 8
- Coenzymes and prosthetic groups: 5, 4
- Amino Acid Metabolism: 5, 7
- Phosphate and sulfur: 5, 2
- Glutamate metabolism: 5, 9
- Anaplerotic Reactions: 5, 6
- Nucleotide Metabolism: 4, 4
- TCA cycle: 4, 8
- Purine metabolism: 4, 4
- Pyrimidine metabolism: 4, 3
- Fatty acid activation: 4, 4
- Putative Transporters: 4, 3
- Glyoxylate and dicarboxylate metabolism: 4, 8
- Central Metabolism: 4, 3
- NAD Metabolism: 4, 4
- Fatty Acid Degradation: 3, 9
- Riboflavin metabolism: 3, 3
- Lysine biosynthesis: 3, 3
- Glycerolipid metabolism: 3, 3
- ATP-driven transport: 3, 8
- Starch and sucrose metabolism: 3, 4
- Pyrimidine catabolism: 3, 3
- Membrane bioenergetics: 3, 6
- Glucan Metabolism: 3, 1
- Glyoxylate Metabolism: 3, 2
- Glycine, serine, alanine, and threonine metabolism: 3, 3
- Fatty acid synthesis: 3, 6
- Glycolysis: 2, 1
- Vitamins and Cofactor Biosynthesis: 2, 2
- Propanoate metabolism: 2, 5
- Sulfur metabolism: 2, 1
- Glycine, serine and threonine metabolism: 2, 4
- Aromatic Compound degradation: 2, 1
- Aromatic Compounds Degradation, Toluene Pathway: 2, 2
- Cellulose Metabolism: 2, 1
- Other Amino Acid Metabolism: 2, 2
- Folate biosynthesis: 2, 2
- Energy Metabolism: 2, 4
- Fructose and mannose metabolism: 2, 2
- Biomass and maintenance functions: 2, 3
- Ubiquinone and other terpenoid-quinone biosynthesis: 1, 1
- Benzoate degradation: 1, 2
- Vitamins & Cofactor Biosynthesis: 1, 2
- Alternate Carbon, Butanediol Metabolism: 1, 3
- Purine metabolism (De novo): 1, 2
- Stickland Reaction: 1, 1
- Redox Metabolism: 1, 1
- Phenylalanine, tyrosine and tryptophan biosynthesis: 1, 2
- ARG transport: 1, 1
- Alternate Carbon and Nitrogen source, Amines and Polyamines Metabolism: 1, 2
- Fatty Acid Metabolism: 1, 0
- Methane metabolism: 1, 3
- Wood Ljungadhl Pathway: 1, 1
- Respiratory chain: 1, 0
- One carbon pool by folate: 1, 1
- Calvin cycle/Pentose phosphate pathway: 1, 1
- Glutathione metabolism: 1, 2
- Tyrosine metabolism: 1, 2
- Fatty acid elongation: 1, 6
- Channel-type facilitator: 1, 5
- Inositol phosphate metabolism: 1, 1
- 1 2 Propanediol Catabolism: 1, 1
- Inositol Metabolism: 1, 1
- Nicotinate and nicotinamide metabolism: 1, 1
- Aromatic Acid Breakdown: 1, 0
- Starch metabolism: 1, 1
- Vitamin B6 metabolism: 1, 1
- Raffinose Metabolism: 1, 2
- Pentose and glucuronate interconversions: 1, 1
- Nucleotides: 1, 1
- PEP-dependent transporter: 1, 0
- Secondary transporters: 1, 1
- Alanine, aspartate and glutamate metabolism: 1, 1
- Oxidoreduction of electron transfer metabolites: 1, 1
- SUCC transport: 1, 1
- Cofactor and Prosthetic Group Metabolism: 1, 2
- Thiamine metabolism: 1, 1
- Tryptophan metabolism: 1, 4
- Aminosugar metabolism: 1, 1
- UREA CYCLE: 1, 9

Biomass reaction Biomass reaction: 0.000215957 10-Formyltetrahydrofolate + 0.497466 L-Alanine + 0.000215957 S-Adenosyl-L-methionine + 0.286451 L-Arginine + 0.233442 L-Asparagine + 0.233442 L-Aspartate + 52.4155 ATP + 0.00504062 Calcium + 0.00504062 Chloride + 0.000557809 Coenzyme A + 9.68419e-05 Co2+ + 0.129292 CTP + 0.000686609 Cu2+ + 0.0886878 L-Cysteine + 0.0253397 DATP + 0.0261638 DCTP + 0.0261638 DGTP + 0.0253397 DTTP + 0.000215957 Flavin adenine dinucleotide oxidized + 0.00650293 Fe2+ + 0.00756142 Fe3+ + 0.254849 L-Glutamine + 0.254849 L-Glutamate + 0.59329 Glycine + 0.208303 GTP + 47.0666 H2O + 0.0917461 L-Histidine + 0.281354 L-Isoleucine + 0.189029 Potassium + 0.436303 L-Leucine + 0.332324 L-Lysine + 0.148832 L-Methionine + 0.00840103 Magnesium + 0.000215957 5,10-Methylenetetrahydrofolate + 0.000669178 Mn2+ + 9.68419e-05 Menaquinol 8 + 0.00177318 Nicotinamide adenine dinucleotide + 0.000432883 Nicotinamide adenine dinucleotide phosphate + 0.179414 L-Phenylalanine + 0.214074 L-Proline + 0.000215957 Pyridoxal 5'-phosphate + 0.000215957 Riboflavin + 0.208977 L-Serine + 0.004201 Sulfate + 0.000215957 5,6,7,8-Tetrahydrofolate + 0.000215957 Thiamine diphosphate + 0.245675 L-Threonine + 0.0550478 L-Tryptophan + 0.133541 L-Tyrosine + 0.0968419 Undecaprenyl-diphospho-N-acetylmuramoyl-(N-acetylglucosamine)-L-ala-D-glu-meso-2,6-diaminopimeloyl-D-ala-D-ala + 0.139553 UTP + 0.409798 L-Valine + 0.000330231 Zinc => 52.2462 ADP + 52.2462 H+ + 52.242 Phosphate + 0.749462 Diphosphate